Cysteine Metabolism in Methylobacillus rhizosphaerae Ca 68
Subsystem of EMBL GEMs Methylobacillus rhizosphaerae Ca 68, a genome-scale metabolic model of Methylobacillus rhizosphaerae Ca 68. It holds 10 reactions and 19 genes.
The model file names no subsystems; reactions are grouped by the subsystem or pathway that their identifiers have in BiGG, VMH, KEGG or MetaCyc, so a group may be only a fragment of its pathway.

1. Alanyl aminopeptidase (cys-gly) (AMPTASECG), EC 3.4.13.18
   Cys-Gly + H2O -> L-Cysteine + Glycine  (cytosol)
   Genes: WP_089374960.1 or WP_089375106.1 or WP_089375189.1

2. Cysteine desulfurase (CYSDSF)
   L-Cysteine -> L-Alanine + Sulfur  (cytosol)
   Genes: WP_089375106.1

3. Sulfate adenyltransferase (SADT2), EC 2.7.7.4
   ATP + GTP + H2O + Sulfate -> Adenosine 5'-phosphosulfate + GDP + Phosphate + Diphosphate  (cytosol)
   Genes: WP_089375150.1 or (WP_089374775.1 and WP_089374894.1)

4. Adenylyl-sulfate kinase (ADSK), EC 2.7.1.25
   Adenosine 5'-phosphosulfate + ATP -> ADP + H+ + 3'-Phosphoadenylyl sulfate  (cytosol)
   Genes: WP_089375019.1 or (WP_089374775.1 and WP_089374894.1)

5. Phosphoadenylyl-sulfate reductase (thioredoxin) (PAPSR), EC 1.8.4.8
   3'-Phosphoadenylyl sulfate + Reduced thioredoxin -> 2 H+ + Adenosine 3',5'-bisphosphate + Sulfite + Oxidized thioredoxin  (cytosol)
   Genes: WP_089374432.1 or WP_089374653.1 or WP_089374770.1 or (WP_089374432.1 and WP_089374770.1) or (WP_089374653.1 and WP_089374770.1) or (WP_089374770.1 and WP_089374939.1)

6. 3',5'-bisphosphate nucleotidase (BPNT), EC 3.1.3.7
   H2O + Adenosine 3',5'-bisphosphate -> AMP + Phosphate  (cytosol)
   Genes: WP_089374866.1

7. Sulfite reductase  NADPH2 (SULR), EC 1.8.1.2
   5 H+ + 3 Nicotinamide adenine dinucleotide phosphate - reduced + Sulfite -> 3 H2O + Hydrogen sulfide + 3 Nicotinamide adenine dinucleotide phosphate  (cytosol)
   Genes: WP_089375582.1 and WP_089375583.1

8. Cysteine synthase (CYSS), EC 2.5.1.65
   O-Acetyl-L-serine + Hydrogen sulfide -> Acetate + L-Cysteine + H+  (cytosol)
   Genes: WP_089376157.1

9. Phosphoadenylyl-sulfate reductase (glutaredoxin) (PAPSR2), EC 1.8.4.8
   Glutaredoxin (reduced) + 3'-Phosphoadenylyl sulfate -> Glutaredoxin (oxidized) + 2 H+ + Adenosine 3',5'-bisphosphate + Sulfite  (cytosol)
   Genes: WP_089374511.1 or WP_089374770.1 or WP_089375169.1 or (WP_089374511.1 and WP_089374770.1) or (WP_089374770.1 and WP_089375169.1)

10. Serine O-acetyltransferase (SERAT), EC 2.3.1.30
   Acetyl-CoA + L-Serine <-> O-Acetyl-L-serine + Coenzyme A  (cytosol)
   Genes: WP_089375103.1 or WP_089375859.1